Organism: Streptomyces niveus. Proteins placed by automatic annotation (unreviewed entries).

Member: galactokinase (EC 2.7.1.6). Genes: galK (BBN63_20900, A0A1U9QVV6)
  alpha-D-galactose + ATP = alpha-D-galactose 1-phosphate + ADP + H(+) [RHEA:13553]
Member: UDP-glucose--hexose-1-phosphate uridylyltransferase (EC 2.7.7.12). Genes: BBN63_20890 (A0A1U9QXC3)
  alpha-D-galactose 1-phosphate + UDP-alpha-D-glucose = alpha-D-glucose 1-phosphate + UDP-alpha-D-galactose [RHEA:13989]
Member: UDP-glucose 4-epimerase (EC 5.1.3.2). Genes: BBN63_04500 (A0A1U9QNF1), BBN63_20895 (A0A1U9QVN1), BBN63_23695 (A0A1U9QX12)
  UDP-alpha-D-glucose = UDP-alpha-D-galactose [RHEA:22168]

Pathway: galactose metabolism (carbohydrate metabolism) in Streptomyces niveus.
